3-deoxy-D-manno-octulosonate biosynthesis in Candidatus Nanopelagicus hibericus

Class: Carbohydrate biosynthesis. Proteins placed by automatic annotation (unreviewed entries).

Sub-pathway: 3-deoxy-D-manno-octulosonate from D-ribulose 5-phosphate
Step 2 of 3: 3-deoxy-8-phosphooctulonate synthase (EC 2.5.1.55). Genes: B1s21160_00115 (A0A249K7M1)
  D-arabinose 5-phosphate + phosphoenolpyruvate + H2O = 3-deoxy-alpha-D-manno-2-octulosonate-8-phosphate + phosphate [RHEA:14053]
